Isopentenyl diphosphate biosynthesis via DXP pathway in Paraburkholderia lacunae

Class: Isoprenoid biosynthesis. Proteins placed by automatic annotation (unreviewed entries).

Sub-pathway: isopentenyl diphosphate from 1-deoxy-D-xylulose 5-phosphate
Step 1 of 6: 1-deoxy-D-xylulose-5-phosphate reductoisomerase (EC 1.1.1.267). Genes: dxr (DLM46_13140, A0A370NA81)
  2-C-methyl-D-erythritol 4-phosphate + NADP(+) = 1-deoxy-D-xylulose 5-phosphate + NADPH + H(+) [RHEA:13717]
Step 2 of 6: 2-C-methyl-D-erythritol 4-phosphate cytidylyltransferase (EC 2.7.7.60). Genes: ispD (DLM46_06185, A0A370NDW4)
  2-C-methyl-D-erythritol 4-phosphate + CTP + H(+) = 4-CDP-2-C-methyl-D-erythritol + diphosphate [RHEA:13429]
Step 3 of 6: 4-(cytidine 5'-diphospho)-2-C-methyl-D-erythritol kinase (EC 2.7.1.148). Genes: ispE (DLM46_04495, A0A370NF77)
  4-CDP-2-C-methyl-D-erythritol + ATP = 4-CDP-2-C-methyl-D-erythritol 2-phosphate + ADP + H(+) [RHEA:18437]
Step 4 of 6: 2-C-methyl-D-erythritol 2,4-cyclodiphosphate synthase (EC 4.6.1.12). Genes: ispF (DLM46_06190, A0A370NDZ4)
  4-CDP-2-C-methyl-D-erythritol 2-phosphate = 2-C-methyl-D-erythritol 2,4-cyclic diphosphate + CMP [RHEA:23864]
Step 5 of 6: (E)-4-hydroxy-3-methylbut-2-enyl-diphosphate synthase (flavodoxin) (EC 1.17.7.3). Genes: ispG (DLM46_30770, A0A370N062)
  (2E)-4-hydroxy-3-methylbut-2-enyl diphosphate + oxidized [flavodoxin] + H2O + 2 H(+) = 2-C-methyl-D-erythritol 2,4-cyclic diphosphate + reduced [flavodoxin] [RHEA:43604]
Step 6 of 6: 4-hydroxy-3-methylbut-2-enyl diphosphate reductase (EC 1.17.7.4). Genes: ispH (DLM46_14260, A0A370N923)
  isopentenyl diphosphate + 2 oxidized [2Fe-2S]-[ferredoxin] + H2O = (2E)-4-hydroxy-3-methylbut-2-enyl diphosphate + 2 reduced [2Fe-2S]-[ferredoxin] + 2 H(+) [RHEA:24488]
  dimethylallyl diphosphate + 2 oxidized [2Fe-2S]-[ferredoxin] + H2O = (2E)-4-hydroxy-3-methylbut-2-enyl diphosphate + 2 reduced [2Fe-2S]-[ferredoxin] + 2 H(+) [RHEA:24825]
Step 6 of 6: 4-hydroxy-3-methylbut-2-enyl diphosphate reductase (EC 1.17.7.4). Genes: ispH (DLM46_00835, A0A370NFU5)
  dimethylallyl diphosphate + 2 oxidized [2Fe-2S]-[ferredoxin] + H2O = (2E)-4-hydroxy-3-methylbut-2-enyl diphosphate + 2 reduced [2Fe-2S]-[ferredoxin] + 2 H(+) [RHEA:24825]
  isopentenyl diphosphate + 2 oxidized [2Fe-2S]-[ferredoxin] + H2O = (2E)-4-hydroxy-3-methylbut-2-enyl diphosphate + 2 reduced [2Fe-2S]-[ferredoxin] + 2 H(+) [RHEA:24488]
